Vesicle trafficking > post-Golgi trafficking > target membrane fusion > regulation > regulatory ATPase (NSF/SEC18)
Solanum tuberosum, MapMan bin assignment (PLAZA 5.0)

Identifier: 22.3.5.2.4
Parent bin: Vesicle trafficking > post-Golgi trafficking > target membrane fusion > regulation

Genes assigned to this bin (1):
- LOC102590007 (vesicle-fusing ATPase)
